Gut microbiome atlas model msp_1340: Terpenoid backbone biosynthesis
Organism: unclassified Butyricimonas (metagenomic species pangenome msp_1340)
14 reactions.
The model file names no subsystems; reactions are grouped by the subsystem or pathway that their identifiers have in BiGG, VMH, KEGG or MetaCyc, so a group may be only a fragment of its pathway.

1. (R)-Mevalonate:NAD+ oxidoreductase (CoA-acetylating), EC 1.1.1.88
   2 NAD + CoA + Mevalonic acid <=> 2 NADH + 2 H+ + HMG-CoA  (cytosol)

2. ATP:(R)-mevalonate 5-phosphotransferase, EC 2.7.1.36
   ATP + Mevalonic acid => ADP + 5-phosphomevalonate  (cytosol)

3. ATP:(R)-5-phosphomevalonate phosphotransferase, EC 2.7.4.2
   ATP + 5-phosphomevalonate <=> ADP + 5-diphosphomevalonate  (cytosol)

4. ATP:(R)-5-diphosphomevalonate carboxy-lyase (dehydrating), EC 4.1.1.33
   ATP + 5-diphosphomevalonate => ADP + Phosphate + CO2 + Isopentenyldiphosphate  (cytosol)

5. Isopentenyl-diphosphate delta3-delta2-isomerase, EC 5.3.3.2
   Isopentenyldiphosphate <=> DMAPP  (cytosol)

6. Dimethylallyl-diphosphate:isopentenyl-diphosphate, EC 2.5.1.1, 2.5.1.10, 2.5.1.29
   Isopentenyldiphosphate + DMAPP => PPi + Geranyldiphosphate  (cytosol)

7. Geranyl-diphosphate:isopentenyl-diphosphate geranyltrans-transferase, EC 2.5.1.1, 2.5.1.10, 2.5.1.29
   Isopentenyldiphosphate + Geranyldiphosphate => PPi + Farnesyldiphosphate  (cytosol)

8. trans,trans-Farnesyl-diphosphate:isopentenyl-diphosphate, EC 2.5.1.29
   Isopentenyldiphosphate + Farnesyldiphosphate => PPi + Geranylgeranyl diphosphate  (cytosol)

9. decaprenyl synthase, EC 2.5.1.91
   7 Isopentenyldiphosphate + Farnesyldiphosphate => 7 PPi + all trans Decaprenyl diphosphate  (cytosol)

10. di-trans,poly-cis-Decaprenyl-diphosphate:isopentenyl-diphosphate, EC 2.5.1.31
   7 Isopentenyldiphosphate + trans,trans,cis-Geranylgeranyl diphosphate => 7 PPi + Bactoprenyl diphosphate  (cytosol)

11. CTP: 2-C-Methyl-D-erythritol 4-phosphate cytidylyltransferase, EC 2.7.7.60
   CTP + 2-C-methyl-D-erythritol4-phosphate <=> PPi + 4--cytidine5-diphospho-2-C-methyl-D-erythritol  (cytosol)

12. ATP: 4-(Cytidine 5'-diphospho)-2-C-methyl-D-erythritol, EC 2.7.1.148
   ATP + 4--cytidine5-diphospho-2-C-methyl-D-erythritol <=> ADP + 2-phospho-4--cytidine5-diphospho-2-C-methyl-D-erythritol  (cytosol)

13. 1-Deoxy-D-xylulose-5-phosphate isomeroreductase, EC 1.1.1.267
   NADP + 2-C-methyl-D-erythritol4-phosphate <=> NADPH + H+ + 1-deoxy-D-xylulose5-phosphate  (cytosol)

14. (E)-4-hydroxy-3-methylbut-2-en-1-yl-diphosphate:oxidized ferredoxinoxidoreductase (hydrating), EC 1.17.7.1
   2-C-methyl-D-erythritol2-4-cyclodiphosphate + 2 Reducedferredoxin <=> H2O + 1-Hydroxy-2-methyl-2-butenyl 4-diphosphate + 2 Oxidizedferredoxin  (cytosol)